Cobalamin transport and metabolism - Rugositalea oryzae
KEGG pathway rhz04980
Organism: Rugositalea oryzae (Prokaryotes > Bacteria > Alphaproteobacteria > Rugositalea)
Derived from the reference map by orthology, which does not show that the pathway is active here.
Class: Organismal Systems > Digestive system

[Interactions and regulation (reference wiring, genes placed by orthology)]
RHPLAN_11860 [MMAB] activates Cob(II)alamin by binding.
Cobamide coenzyme activates RHPLAN_28920 [MUT]/RHPLAN_28930 [MUT].
Cobamide coenzyme binds RHPLAN_28900 [MMAA].
RHPLAN_28900 [MMAA] binds RHPLAN_28920 [MUT]/RHPLAN_28930 [MUT].

[Genes]
RHPLAN_11860: ATP:cob(I)alamin adenosyltransferase [K00798; EC 2.5.1.17]
RHPLAN_28900: arginine/ornithine transport system ATPase [K07588; EC 3.6.5.-]
RHPLAN_28920: methylmalonyl-CoA mutase, large subunit [K01847; EC 5.4.99.2]
RHPLAN_28930: methylmalonyl-CoA mutase, small subunit [K01847; EC 5.4.99.2]
RHPLAN_24140: B12-dependent homocysteine-N5-methyltetrahydrofolate transmethylase [K00548; EC 2.1.1.13]
